# Peptidoglycan biosynthesis - Aeromicrobium chenweiae
KEGG pathway aez00550
Organism: Aeromicrobium chenweiae (Prokaryotes > Bacteria > Actinomycetota > Aeromicrobium)
Projected from a reference pathway through KEGG orthologs, so not all of it need apply to this organism.
Class: Metabolism > Glycan biosynthesis and metabolism

[Reactions]
UDP-N-acetyl-alpha-D-glucosamine => UDP-N-acetyl-3-(1-carboxyvinyl)-D-glucosamine. Phosphoenolpyruvate + UDP-N-acetyl-alpha-D-glucosamine <=> UDP-N-acetyl-3-(1-carboxyvinyl)-D-glucosamine + Orthophosphate (R00660, EC 2.5.1.7). Catalysed by UDP-N-acetylglucosamine 1-carboxyvinyltransferase: C3E78_09420.
UDP-N-acetyl-3-(1-carboxyvinyl)-D-glucosamine => UDP-N-acetylmuramate. UDP-N-acetylmuramate + NAD+ <=> UDP-N-acetyl-3-(1-carboxyvinyl)-D-glucosamine + NADH + H+ (R03191, EC 1.3.1.98). Catalysed by UDP-N-acetylmuramate dehydrogenase: C3E78_15115.
UDP-N-acetylmuramate => UDP-N-acetylmuramoyl-L-alanine. ATP + UDP-N-acetylmuramate + L-Alanine <=> ADP + Orthophosphate + UDP-N-acetylmuramoyl-L-alanine (R03193, EC 6.3.2.8). Catalysed by UDP-N-acetylmuramate--alanine ligase: murC (C3E78_07155).
UDP-N-acetylmuramoyl-L-alanine => UDP-N-acetylmuramoyl-L-alanyl-D-glutamate. ATP + UDP-N-acetylmuramoyl-L-alanine + D-Glutamate <=> ADP + Orthophosphate + UDP-N-acetylmuramoyl-L-alanyl-D-glutamate (R02783, EC 6.3.2.9). Catalysed by UDP-N-acetylmuramoylalanine--D-glutamate ligase: C3E78_07140.
UDP-N-acetylmuramoyl-L-alanyl-gamma-D-glutamyl-L-lysine + D-Alanyl-D-alanine => UDPMurNAc(oyl-L-Ala-D-gamma-Glu-L-Lys-D-Ala-D-Ala). ATP + UDP-N-acetylmuramoyl-L-alanyl-gamma-D-glutamyl-L-lysine + D-Alanyl-D-alanine <=> ADP + Orthophosphate + UDPMurNAc(oyl-L-Ala-D-gamma-Glu-L-Lys-D-Ala-D-Ala) (R04573, EC 6.3.2.10). Catalysed by UDP-N-acetylmuramoyl-tripeptide--D-alanyl-D-alanine ligase: C3E78_07130.
UDPMurNAc(oyl-L-Ala-D-gamma-Glu-L-Lys-D-Ala-D-Ala) + di-trans,poly-cis-Undecaprenyl phosphate => MurAc(oyl-L-Ala-D-gamma-Glu-L-Lys-D-Ala-D-Ala)-diphospho-undecaprenol. UDPMurNAc(oyl-L-Ala-D-gamma-Glu-L-Lys-D-Ala-D-Ala) + di-trans,poly-cis-Undecaprenyl phosphate <=> UMP + MurAc(oyl-L-Ala-D-gamma-Glu-L-Lys-D-Ala-D-Ala)-diphospho-undecaprenol (R05629, EC 2.7.8.13). Catalysed by phospho-N-acetylmuramoyl-pentapeptide-transferase: C3E78_07135.
MurAc(oyl-L-Ala-D-gamma-Glu-L-Lys-D-Ala-D-Ala)-diphospho-undecaprenol => Undecaprenyl-diphospho-N-acetylmuramoyl-(N-acetylglucosamine)-L-alanyl-gamma-D-glutamyl-L-lysyl-D-alanyl-D-alanine. MurAc(oyl-L-Ala-D-gamma-Glu-L-Lys-D-Ala-D-Ala)-diphospho-undecaprenol + UDP-N-acetyl-alpha-D-glucosamine <=> Undecaprenyl-diphospho-N-acetylmuramoyl-(N-acetylglucosamine)-L-alanyl-gamma-D-glutamyl-L-lysyl-D-alanyl-D-alanine + UDP (R05662, EC 2.4.1.227). Catalysed by UDP-N-acetylglucosamine--N-acetylmuramyl-(pentapeptide) pyrophosphoryl-undecaprenol N-acetylglucosamine transferase: murG (C3E78_07150).
UDP-N-acetylmuramoyl-L-alanyl-D-glutamate => UDP-N-acetylmuramoyl-L-alanyl-gamma-D-glutamyl-meso-2,6-diaminopimelate. ATP + UDP-N-acetylmuramoyl-L-alanyl-D-glutamate + meso-2,6-Diaminoheptanedioate <=> ADP + Orthophosphate + UDP-N-acetylmuramoyl-L-alanyl-gamma-D-glutamyl-meso-2,6-diaminopimelate (R02788, EC 6.3.2.13). Catalysed by UDP-N-acetylmuramoyl-L-alanyl-D-glutamate--2,6-diaminopimelate ligase: C3E78_07125.
UDP-N-acetylmuramoyl-L-alanyl-gamma-D-glutamyl-meso-2,6-diaminopimelate + D-Alanyl-D-alanine => UDP-N-acetylmuramoyl-L-alanyl-D-glutamyl-6-carboxy-L-lysyl-D-alanyl-D-alanine. ATP + UDP-N-acetylmuramoyl-L-alanyl-gamma-D-glutamyl-meso-2,6-diaminopimelate + D-Alanyl-D-alanine <=> ADP + Orthophosphate + UDP-N-acetylmuramoyl-L-alanyl-D-glutamyl-6-carboxy-L-lysyl-D-alanyl-D-alanine (R04617, EC 6.3.2.10). Catalysed by UDP-N-acetylmuramoyl-tripeptide--D-alanyl-D-alanine ligase: C3E78_07130.
UDP-N-acetylmuramoyl-L-alanyl-D-glutamyl-6-carboxy-L-lysyl-D-alanyl-D-alanine + di-trans,poly-cis-Undecaprenyl phosphate => Undecaprenyl-diphospho-N-acetylmuramoyl-L-alanyl-D-glutamyl-meso-2,6-diaminopimeloyl-D-alanyl-D-alanine. UDP-N-acetylmuramoyl-L-alanyl-D-glutamyl-6-carboxy-L-lysyl-D-alanyl-D-alanine + di-trans,poly-cis-Undecaprenyl phosphate <=> UMP + Undecaprenyl-diphospho-N-acetylmuramoyl-L-alanyl-D-glutamyl-meso-2,6-diaminopimeloyl-D-alanyl-D-alanine (R05630, EC 2.7.8.13). Catalysed by phospho-N-acetylmuramoyl-pentapeptide-transferase: C3E78_07135.
Undecaprenyl-diphospho-N-acetylmuramoyl-L-alanyl-D-glutamyl-meso-2,6-diaminopimeloyl-D-alanyl-D-alanine => Undecaprenyl-diphospho-N-acetylmuramoyl-(N-acetylglucosamine)-L-alanyl-D-glutamyl-meso-2,6-diaminopimeloyl-D-alanyl-D-alanine. Undecaprenyl-diphospho-N-acetylmuramoyl-L-alanyl-D-glutamyl-meso-2,6-diaminopimeloyl-D-alanyl-D-alanine + UDP-N-acetyl-alpha-D-glucosamine <=> Undecaprenyl-diphospho-N-acetylmuramoyl-(N-acetylglucosamine)-L-alanyl-D-glutamyl-meso-2,6-diaminopimeloyl-D-alanyl-D-alanine + UDP (R05032, EC 2.4.1.227). Catalysed by UDP-N-acetylglucosamine--N-acetylmuramyl-(pentapeptide) pyrophosphoryl-undecaprenol N-acetylglucosamine transferase: murG.
UDP-N-acetyl-3-(1-carboxyvinyl)-D-glucosamine => UDP-N-acetylmuramate. UDP-N-acetylmuramate + NADP+ <=> UDP-N-acetyl-3-(1-carboxyvinyl)-D-glucosamine + NADPH + H+ (R03192, EC 1.3.1.98). Catalysed by UDP-N-acetylmuramate dehydrogenase: C3E78_15115.
trans,trans-Farnesyl diphosphate => di-trans,poly-cis-Undecaprenyl diphosphate. trans,trans-Farnesyl diphosphate + 8 Isopentenyl diphosphate <=> di-trans,poly-cis-Undecaprenyl diphosphate + 8 Diphosphate (R06447, EC 2.5.1.31). Catalysed by undecaprenyl diphosphate synthase: C3E78_06070.
di-trans,poly-cis-Undecaprenyl diphosphate => di-trans,poly-cis-Undecaprenyl phosphate. di-trans,poly-cis-Undecaprenyl diphosphate + H2O <=> di-trans,poly-cis-Undecaprenyl phosphate + Orthophosphate (R05627, EC 3.6.1.27). Catalysed by undecaprenyl-diphosphatase: C3E78_09220.

[Other genes on the map]
C3E78_06190: D-alanine--D-alanine ligase
C3E78_00175: cell division protein [K03588; EC 2.4.99.28]
ftsW (C3E78_07145): putative lipid II flippase FtsW [K03588; EC 2.4.99.28]
C3E78_07120: penicillin-binding protein 2 [K03587; EC 3.4.16.4]
C3E78_00170: cell division protein FtsI [K05364]
dacB (C3E78_16005): D-alanyl-D-alanine carboxypeptidase/D-alanyl-D-alanine-endopeptidase [K07259; EC 3.4.16.4, 3.4.21.-]
